Phosphatidylethanolamine biosynthesis in Paxillus rubicundulus Ve08.2h10

Class: Phospholipid metabolism. Proteins placed by automatic annotation (unreviewed entries).

Sub-pathway: phosphatidylethanolamine from CDP-diacylglycerol
Step 2 of 2: phosphatidylserine decarboxylase (EC 4.1.1.65). Genes: PSD2 (PAXRUDRAFT_830763, A0A0D0D4N8), PSD1 (PAXRUDRAFT_795623, A0A0D0DYS1), PSD1 (PAXRUDRAFT_828581, A0A0D0E7A7)
  a 1,2-diacyl-sn-glycero-3-phospho-L-serine + H(+) = a 1,2-diacyl-sn-glycero-3-phosphoethanolamine + CO2 [RHEA:20828]

Not placed at a step:
Other members. Genes: PAXRUDRAFT_11924 (A0A0D0DQG8)
